L-lysine biosynthesis via DAP pathway in Brachyspira hyodysenteriae ATCC 27164

Class: Amino-acid biosynthesis. Proteins placed by automatic annotation (unreviewed entries).

Sub-pathway: (S)-tetrahydrodipicolinate from L-aspartate
Step 1 of 4: aspartate kinase (EC 2.7.2.4). Genes: BHYOB78_07550 (A0A3B6W958)
  L-aspartate + ATP = 4-phospho-L-aspartate + ADP [RHEA:23776]
Step 2 of 4: aspartate-semialdehyde dehydrogenase (EC 1.2.1.11). Genes: asd (BHYOB78_07820, A0A3B6W580)
  L-aspartate 4-semialdehyde + phosphate + NADP(+) = 4-phospho-L-aspartate + NADPH + H(+) [RHEA:24284]
Step 3 of 4: 4-hydroxy-tetrahydrodipicolinate synthase (EC 4.3.3.7). Genes: dapA (BHYOB78_09130, A0A3B6W9Y9)
  L-aspartate 4-semialdehyde + pyruvate = (2S,4S)-4-hydroxy-2,3,4,5-tetrahydrodipicolinate + H2O + H(+) [RHEA:34171]
Step 4 of 4: 4-hydroxy-tetrahydrodipicolinate reductase (EC 1.17.1.8). Genes: dapB (BHYOB78_09135, A0A3B6VTE8)
  (S)-2,3,4,5-tetrahydrodipicolinate + NAD(+) + H2O = (2S,4S)-4-hydroxy-2,3,4,5-tetrahydrodipicolinate + NADH + H(+) [RHEA:35323]
  (S)-2,3,4,5-tetrahydrodipicolinate + NADP(+) + H2O = (2S,4S)-4-hydroxy-2,3,4,5-tetrahydrodipicolinate + NADPH + H(+) [RHEA:35331]

Sub-pathway: DL-2,6-diaminopimelate from LL-2,6-diaminopimelate
Step 1 of 1: diaminopimelate epimerase (EC 5.1.1.7). Genes: dapF (BHYOB78_11410, A0A3B6W3A1)
  (2S,6S)-2,6-diaminopimelate = meso-2,6-diaminopimelate [RHEA:15393]

Sub-pathway: L-lysine from DL-2,6-diaminopimelate
Step 1 of 1: diaminopimelate decarboxylase (EC 4.1.1.20). Genes: lysA (BHYOB78_11330, A0A3B6W6V8)
  meso-2,6-diaminopimelate + H(+) = L-lysine + CO2 [RHEA:15101]
